Dimethylallyl diphosphate biosynthesis in Streptomyces olivoverticillatus

Class: Isoprenoid biosynthesis. Proteins placed by automatic annotation (unreviewed entries).

Sub-pathway: dimethylallyl diphosphate from (2E)-4-hydroxy-3-methylbutenyl diphosphate
Step 1 of 1: 4-hydroxy-3-methylbut-2-enyl diphosphate reductase (EC 1.17.7.4). Genes: ispH (FHS39_000534, A0A7W7LJS9)
  isopentenyl diphosphate + 2 oxidized [2Fe-2S]-[ferredoxin] + H2O = (2E)-4-hydroxy-3-methylbut-2-enyl diphosphate + 2 reduced [2Fe-2S]-[ferredoxin] + 2 H(+) [RHEA:24488]
  dimethylallyl diphosphate + 2 oxidized [2Fe-2S]-[ferredoxin] + H2O = (2E)-4-hydroxy-3-methylbut-2-enyl diphosphate + 2 reduced [2Fe-2S]-[ferredoxin] + 2 H(+) [RHEA:24825]

Sub-pathway: dimethylallyl diphosphate from isopentenyl diphosphate
Step 1 of 1: isopentenyl-diphosphate Delta-isomerase (EC 5.3.3.2). Genes: idi (FHS39_004409, A0A7W7LTH9)
  isopentenyl diphosphate = dimethylallyl diphosphate [RHEA:23284]
